Gluconeogenesis in Anaerosporobacter mobilis DSM 15930

Class: Carbohydrate biosynthesis. Proteins placed by automatic annotation (unreviewed entries).

Member: glucose-6-phosphate isomerase (EC 5.3.1.9). Genes: pgi (SAMN02746066_01985, A0A1M7IW20)
  alpha-D-glucose 6-phosphate = beta-D-fructose 6-phosphate [RHEA:11816]
Member: triose-phosphate isomerase (EC 5.3.1.1). Genes: tpiA (SAMN02746066_03540, A0A1M7M1F2)
  D-glyceraldehyde 3-phosphate = dihydroxyacetone phosphate [RHEA:18585]
Member: L-serine ammonia-lyase (EC 4.3.1.17). Genes: SAMN02746066_03295 (A0A1M7LLT9)
  L-serine = pyruvate + NH4(+) [RHEA:19169]
